Organism: Pseudomonas cavernae. Proteins placed by automatic annotation (unreviewed entries).

Member: phosphatidylglycerol--prolipoprotein diacylglyceryl transferase (EC 2.5.1.145). Genes: lgt (D3880_01170, A0A385YXU4)
  L-cysteinyl-[prolipoprotein] + a 1,2-diacyl-sn-glycero-3-phospho-(1'-sn-glycerol) = an S-1,2-diacyl-sn-glyceryl-L-cysteinyl-[prolipoprotein] + sn-glycerol 1-phosphate + H(+) [RHEA:56712]

Pathway: lipoprotein biosynthesis (diacylglyceryl transfer) (protein modification) in Pseudomonas cavernae.
